A KEGG organism pathway
Organism: Salarchaeum sp. JOR-1 (Prokaryotes > Archaea > Methanobacteriota > Salarchaeum)
Derived from the reference map by orthology, which does not show that the pathway is active here.

Reaction sequence 1:
1. Propanoyl-CoA => (S)-Methylmalonyl-CoA. ATP + Propanoyl-CoA + HCO3- <=> ADP + Orthophosphate + (S)-Methylmalonyl-CoA (R01859, EC 6.4.1.3). Catalysed by acetyl-CoA/propionyl-CoA/long-chain acyl-CoA carboxylase, biotin carboxylase, biotin carboxyl carrier protein: FQU85_12655; acetyl-CoA/propionyl-CoA carboxylase carboxyl transferase subunit: FQU85_12665; acetyl-CoA/propionyl-CoA carboxylase, PccX subunit: FQU85_12660.
2. (S)-Methylmalonyl-CoA <=> (R)-Methylmalonyl-CoA. (R)-Methylmalonyl-CoA <=> (S)-Methylmalonyl-CoA (R02765, EC 5.1.99.1). Catalysed by methylmalonyl-CoA/ethylmalonyl-CoA epimerase: mce (FQU85_11260).
3. (R)-Methylmalonyl-CoA <=> Succinyl-CoA (R00833, EC 5.4.99.2). Catalysed by methylmalonyl-CoA mutase, N-terminal domain: FQU85_01675, FQU85_11265; methylmalonyl-CoA mutase, C-terminal domain: FQU85_01595.

Further reactions:
* L-Leucine <=> 4-Methyl-2-oxopentanoate. L-Leucine + 2-Oxoglutarate <=> 4-Methyl-2-oxopentanoate + L-Glutamate (R01090, EC 2.6.1.42). Catalysed by branched-chain amino acid aminotransferase: FQU85_01820, FQU85_05570.
* Enzyme N6-(dihydrolipoyl)lysine => Enzyme N6-(lipoyl)lysine. Enzyme N6-(dihydrolipoyl)lysine + NAD+ <=> Enzyme N6-(lipoyl)lysine + NADH + H+ (R07618, EC 1.8.1.4). Catalysed by dihydrolipoyl dehydrogenase: lpdA (FQU85_03995).
* 3-Methylbutanoyl-CoA => 3-Methylcrotonyl-CoA. 3-Methylbutanoyl-CoA + FAD <=> 3-Methylcrotonyl-CoA + FADH2 (R04095, EC 1.3.8.7). Catalysed by acyl-CoA dehydrogenase: FQU85_08725, FQU85_01460.
* (S)-2-Methylbutanoyl-CoA => 2-Methylbut-2-enoyl-CoA. (S)-2-Methylbutanoyl-CoA + Acceptor <=> 2-Methylbut-2-enoyl-CoA + Reduced acceptor (R03172, EC 1.3.8.7). Catalysed by acyl-CoA dehydrogenase: FQU85_08725, FQU85_01460.
* 2-Methylacetoacetyl-CoA => Propanoyl-CoA + Acetyl-CoA. Propanoyl-CoA + Acetyl-CoA <=> CoA + 2-Methylacetoacetyl-CoA (R00927, EC 2.3.1.16). Catalysed by acetyl-CoA acyltransferase: FQU85_05845.
* Acetyl-CoA <=> Acetoacetyl-CoA. 2 Acetyl-CoA <=> CoA + Acetoacetyl-CoA (R00238, EC 2.3.1.16, 2.3.1.9). Catalysed by acetyl-CoA C-acetyltransferase: FQU85_01575, FQU85_10245, FQU85_08530, FQU85_08565; acetyl-CoA acyltransferase: FQU85_05845.
* Acetyl-CoA + Acetoacetyl-CoA => (S)-3-Hydroxy-3-methylglutaryl-CoA. (S)-3-Hydroxy-3-methylglutaryl-CoA + CoA <=> Acetyl-CoA + H2O + Acetoacetyl-CoA (R01978, EC 2.3.3.10). Catalysed by hydroxymethylglutaryl-CoA synthase: FQU85_08540, FQU85_12825.
* 2-Methylpropanoyl-CoA => 2-Methylprop-2-enoyl-CoA. 2-Methylpropanoyl-CoA + Acceptor <=> 2-Methylprop-2-enoyl-CoA + Reduced acceptor (R02661, EC 1.3.8.7). Catalysed by acyl-CoA dehydrogenase: FQU85_08725, FQU85_01460.
* (S)-Methylmalonate semialdehyde => Methylmalonate. (S)-Methylmalonate semialdehyde + NAD+ + H2O <=> Methylmalonate + NADH + H+ (R03869, EC 1.2.1.3). Catalysed by aldehyde dehydrogenase (NAD+): FQU85_10855, FQU85_11115, FQU85_07300, FQU85_08790.
* L-Valine <=> 3-Methyl-2-oxobutanoic acid. L-Valine + 2-Oxoglutarate <=> 3-Methyl-2-oxobutanoic acid + L-Glutamate (R01214, EC 2.6.1.42). Catalysed by branched-chain amino acid aminotransferase: FQU85_01820, FQU85_05570.
* L-Isoleucine <=> (S)-3-Methyl-2-oxopentanoic acid. L-Isoleucine + 2-Oxoglutarate <=> (S)-3-Methyl-2-oxopentanoic acid + L-Glutamate (R02199, EC 2.6.1.42). Catalysed by branched-chain amino acid aminotransferase: FQU85_01820, FQU85_05570.

The pathway described above: Valine, leucine and isoleucine degradation - Salarchaeum sp. JOR-1
KEGG pathway salr00280
Class: Metabolism > Amino acid metabolism

Modules complete in this genome:
* Propanoyl-CoA metabolism, propanoyl-CoA => succinyl-CoA (M00741)
